Organism: Oryza glaberrima
Source: PlantRegMap
Method: promoter motif matches that lie in conserved elements or pass the FunTFBS conservation filter

Targets with a functional binding site (FunTFBS) (24):
EPlOGLG00000000731, EPlOGLG00000037467, EPlOGLG00000026173, EPlOGLG00000015990, ORGLA07G0160700, EPlOGLG00000021531, ORGLA11G0190700, ORGLA01G0265900, ORGLA08G0014700, EPlOGLG00000013460, EPlOGLG00000020815, EPlOGLG00000002041, ORGLA02G0260100, EPlOGLG00000031645, ORGLA01G0366800, EPlOGLG00000036980, EPlOGLG00000000774, EPlOGLG00000027038, EPlOGLG00000003529, EPlOGLG00000010898, ORGLA11G0027600, EPlOGLG00000006110, ORGLA07G0240600, EPlOGLG00000001412

Targets with a motif in a conserved element (103):
ORGLA08G0192900, ORGLA01G0368300, ORGLA01G0321500, EPlOGLG00000006365, EPlOGLG00000021936, ORGLA07G0127900, ORGLA03G0089900, EPlOGLG00000027390, EPlOGLG00000001873, EPlOGLG00000020137, EPlOGLG00000016633, EPlOGLG00000002258, EPlOGLG00000027725, EPlOGLG00000026349, ORGLA03G0029500, ORGLA04G0223600, EPlOGLG00000020094, EPlOGLG00000018169, ORGLA01G0169900, ORGLA03G0284600, EPlOGLG00000019863, ORGLA02G0307100, EPlOGLG00000027267, ORGLA01G0281700, EPlOGLG00000023104,
EPlOGLG00000016096, EPlOGLG00000011532, EPlOGLG00000006077, ORGLA12G0118600, EPlOGLG00000029977, EPlOGLG00000025449, ORGLA02G0294800, ORGLA10G0115700, ORGLA06G0234300, EPlOGLG00000015013, ORGLA08G0029400, EPlOGLG00000014537, EPlOGLG00000032250, EPlOGLG00000022146, ORGLA11G0099500, EPlOGLG00000019925, EPlOGLG00000001619, ORGLA10G0042400, ORGLA05G0226500, EPlOGLG00000012860, ORGLA04G0103800, EPlOGLG00000012699, EPlOGLG00000035135, EPlOGLG00000035219, ORGLA01G0171000,
ORGLA04G0090100, EPlOGLG00000026350, EPlOGLG00000020062, EPlOGLG00000007450, ORGLA11G0034300, EPlOGLG00000022669, EPlOGLG00000009649, EPlOGLG00000025457, ORGLA08G0231900, ORGLA01G0363900, EPlOGLG00000012315, EPlOGLG00000026774, ORGLA11G0109900, EPlOGLG00000001801, EPlOGLG00000029427, ORGLA02G0022900, EPlOGLG00000022811, ORGLA02G0296200, EPlOGLG00000017065, ORGLA03G0202300, ORGLA01G0291800, ORGLA03G0089300, EPlOGLG00000034855, ORGLA03G0186400, EPlOGLG00000015789,
ORGLA01G0382600, ORGLA03G0118000, EPlOGLG00000017066, EPlOGLG00000029293, EPlOGLG00000030628, ORGLA12G0109800, EPlOGLG00000037895, EPlOGLG00000009179, ORGLA01G0299900, EPlOGLG00000018832, ndhG, EPlOGLG00000023947, ORGLA01G0308500, EPlOGLG00000005285, EPlOGLG00000015257, EPlOGLG00000005101, EPlOGLG00000005592, ORGLA01G0187800, ORGLA01G0194800, EPlOGLG00000001274, EPlOGLG00000040139, ORGLA01G0179100, EPlOGLG00000010570, ORGLA04G0220200, EPlOGLG00000022073,
EPlOGLG00000022063, EPlOGLG00000020794, ORGLA04G0255200

Regulon: ORGLA03G0019500 targets
